UDP-alpha-D-xylose biosynthesis in Paraurantiacibacter namhicola

Class: Nucleotide-sugar biosynthesis. Proteins placed by automatic annotation (unreviewed entries).

Other members. Genes: A6F65_00376 (A0A1C7D5U3)
